Cytokinins 9-N-glucoside biosynthesis

Organism: Cucumis melo
Source: Plant Reactome R-CML-1119375; GO: cytokinin biosynthetic process (GO:0009691)

Inferred computationally, by protein orthology, from the curated rice pathway; names of forms and residue numbers follow that pathway's proteins.

Parent pathway: Hormone signaling, transport, and metabolism

Steps (the source gives no order):

(1) trans-zeatin+UDP-D-glucose->trans-zeatin-9-N-glucoside+UDP
Equation: trans-zeatin + UDP-Glc => trans-zeatin-9-N-glucoside + UDP
Location: cytosol
Where:
  UDP-Glc = UDP-alpha-D-glucose(2-)
  trans-zeatin-9-N-glucoside = 9-(alpha-D-glucosyl)-trans-zeatin

(2) dihydrozeatin+UDP-D-glucose->dihydrozeatin-9-N-glucoside+UDP
Equation: dihydrozeatin + UDP-Glc => dihydrozeatin-9-N-glucoside + UDP
Location: cytosol
Where:
  dihydrozeatin-9-N-glucoside = 9-(alpha-D-glucosyl)dihydrozeatin

(3) isopentenyladenine+UDP-D-glucose->isopentenyladenine-9-N-glucoside+UDP
Equation: isopentenyladenine + UDP-Glc => isopentenyladenine-9-N-glucoside + UDP
Location: cytosol
Catalyst: UDP glucosyltransferase, hexosyltransferase activity (EC 2.4.1)
Where:
  isopentenyladenine = N(6)-dimethylallyladenine
  isopentenyladenine-9-N-glucoside = 9-(alpha-D-glucosyl)-N(6)-isopentenyladenine
  UDP glucosyltransferase = any of Homologues of UDP-glucoronosyl and UDP-glucosyl transferase domain containing protein (LOC_OS07G13770.1), LOC103500848
  Homologues of UDP-glucoronosyl and UDP-glucosyl transferase domain containing protein (LOC_OS07G13770.1) = any of LOC103497115, LOC103485544, LOC103495820

(4) benzyladenine+UDP-D-glucose->benzyladenine-9-N-glucoside+UDP
Equation: benzyladenine + UDP-Glc => benzyladenine-9-N-glucoside + UDP
Location: cytosol
Where:
  benzyladenine = N-benzyladenine
  benzyladenine-9-N-glucoside = N-benzyl-9-(alpha-D-glucosyl)adenine

(5) kinetin+UDP-D-glucose->kinetin-9-N-glucoside+UDP
Equation: kinetin + UDP-Glc => kinetin-9-N-glucoside + UDP
Location: cytosol
Where:
  kinetin-9-N-glucoside = 9-(alpha-D-glucosyl)kinetin

(6) cis-zeatin+UDP-D-glucose->cis-zeatin-9-N-glucoside+UDP
Equation: cis-zeatin + UDP-Glc => cis-zeatin-9-N-glucoside + UDP
Location: cytosol
Where:
  cis-zeatin-9-N-glucoside = 9-(alpha-D-glucosyl)-cis-zeatin

Participating genes (4): LOC103485544, LOC103495820, LOC103497115, LOC103500848